A KEGG organism pathway
Organism: Agrobacterium larrymoorei (Prokaryotes > Bacteria > Alphaproteobacteria > Agrobacterium)
Genes are placed on KEGG's reference pathway by orthology. The organism may not use every step.

[Reaction sequence 1]
1) Phosphoenolpyruvate + D-Erythrose 4-phosphate => 2-Dehydro-3-deoxy-D-arabino-heptonate 7-phosphate. Phosphoenolpyruvate + D-Erythrose 4-phosphate + H2O <=> 2-Dehydro-3-deoxy-D-arabino-heptonate 7-phosphate + Orthophosphate (R01826, EC 2.5.1.54). Catalysed by 3-deoxy-7-phosphoheptulonate synthase: CFBP5473_06735.
2) 2-Dehydro-3-deoxy-D-arabino-heptonate 7-phosphate => 3-Dehydroquinate. 2-Dehydro-3-deoxy-D-arabino-heptonate 7-phosphate <=> 3-Dehydroquinate + Orthophosphate (R03083, EC 4.2.3.4). Catalysed by 3-dehydroquinate synthase: CFBP5473_18225.
3) 3-Dehydroquinate <=> 3-Dehydroshikimate. 3-Dehydroquinate <=> 3-Dehydroshikimate + H2O (R03084, EC 4.2.1.10). Catalysed by 3-dehydroquinate dehydratase II: aroQ (CFBP5473_08905), aroQ (CFBP5473_17125).
4) 3-Dehydroshikimate <=> Shikimate. Shikimate + NADP+ <=> 3-Dehydroshikimate + NADPH + H+ (R02413, EC 1.1.1.25). Catalysed by shikimate dehydrogenase: CFBP5473_01215.
5) Shikimate => Shikimate 3-phosphate. ATP + Shikimate <=> ADP + Shikimate 3-phosphate (R02412, EC 2.7.1.71). Catalysed by shikimate kinase: CFBP5473_18220.
6) Shikimate 3-phosphate <=> 5-O-(1-Carboxyvinyl)-3-phosphoshikimate. Phosphoenolpyruvate + Shikimate 3-phosphate <=> Orthophosphate + 5-O-(1-Carboxyvinyl)-3-phosphoshikimate (R03460, EC 2.5.1.19). Catalysed by 3-phosphoshikimate 1-carboxyvinyltransferase: aroA (CFBP5473_12125).
7) 5-O-(1-Carboxyvinyl)-3-phosphoshikimate => Chorismate. 5-O-(1-Carboxyvinyl)-3-phosphoshikimate <=> Chorismate + Orthophosphate (R01714, EC 4.2.3.5). Catalysed by chorismate synthase: aroC (CFBP5473_11910).

[Reaction sequence 2]
1) Chorismate => Anthranilate. Chorismate + Ammonia <=> Anthranilate + Pyruvate + H2O (R00985, EC 4.1.3.27). Catalysed by anthranilate synthase: CFBP5473_04060. Alternatively: Chorismate + L-Glutamine <=> Anthranilate + Pyruvate + L-Glutamate (R00986, EC 4.1.3.27). Catalysed by anthranilate synthase: CFBP5473_04060.
2) Anthranilate <=> N-(5-Phospho-D-ribosyl)anthranilate. N-(5-Phospho-D-ribosyl)anthranilate + Diphosphate <=> Anthranilate + 5-Phospho-alpha-D-ribose 1-diphosphate (R01073, EC 2.4.2.18). Catalysed by anthranilate phosphoribosyltransferase: trpD (CFBP5473_07400).
3) N-(5-Phospho-D-ribosyl)anthranilate <=> 1-(2-Carboxyphenylamino)-1-deoxy-D-ribulose 5-phosphate (R03509, EC 5.3.1.24). Catalysed by phosphoribosylanthranilate isomerase: CFBP5473_01145.
4) 1-(2-Carboxyphenylamino)-1-deoxy-D-ribulose 5-phosphate <=> Indoleglycerol phosphate. 1-(2-Carboxyphenylamino)-1-deoxy-D-ribulose 5-phosphate <=> Indoleglycerol phosphate + CO2 + H2O (R03508, EC 4.1.1.48). Catalysed by indole-3-glycerol phosphate synthase: trpC (CFBP5473_07395).
5) Indoleglycerol phosphate <=> L-Tryptophan. L-Serine + Indoleglycerol phosphate <=> L-Tryptophan + D-Glyceraldehyde 3-phosphate + H2O (R02722, EC 4.2.1.20). Catalysed by tryptophan synthase alpha chain: CFBP5473_01135; tryptophan synthase beta chain: trpB (CFBP5473_01140).

[Reaction sequence 3]
1) Chorismate <=> Prephenate (R01715, EC 5.4.99.5). Catalysed by chorismate mutase: CFBP5473_01820.
2) Prephenate => Phenylpyruvate. Prephenate <=> Phenylpyruvate + H2O + CO2 (R01373, EC 4.2.1.51). Catalysed by prephenate dehydratase: CFBP5473_00485.
3) Phenylpyruvate <=> L-Phenylalanine. L-Phenylalanine + 2-Oxoglutarate <=> Phenylpyruvate + L-Glutamate (R00694, EC 2.6.1.1, 2.6.1.9). Catalysed by aspartate aminotransferase: CFBP5473_04960, CFBP5473_24710, CFBP5473_21675, CFBP5473_23540; histidinol-phosphate aminotransferase: CFBP5473_10350, CFBP5473_20045.

[Further reactions]
Prephenate <=> 3-(4-Hydroxyphenyl)pyruvate. Prephenate + NAD+ <=> 3-(4-Hydroxyphenyl)pyruvate + CO2 + NADH + H+ (R01728, EC 1.3.1.12). Catalysed by cyclohexadieny/prephenate dehydrogenase: CFBP5473_20040.
3-(4-Hydroxyphenyl)pyruvate <=> L-Tyrosine. L-Tyrosine + 2-Oxoglutarate <=> 3-(4-Hydroxyphenyl)pyruvate + L-Glutamate (R00734, EC 2.6.1.1, 2.6.1.9). Catalysed by aspartate aminotransferase: CFBP5473_04960, CFBP5473_24710, CFBP5473_21675, CFBP5473_23540; histidinol-phosphate aminotransferase: CFBP5473_10350, CFBP5473_20045.
L-Arogenate => L-Tyrosine. L-Arogenate + NAD+ <=> L-Tyrosine + CO2 + NADH + H+ (R00732, EC 1.3.1.43). Catalysed by cyclohexadieny/prephenate dehydrogenase: CFBP5473_20040.
L-Arogenate => L-Phenylalanine. L-Arogenate <=> L-Phenylalanine + H2O + CO2 (R00691, EC 4.2.1.51). Catalysed by prephenate dehydratase: CFBP5473_00485.
3-Dehydroshikimate => 3,4-Dihydroxybenzoate. 3-Dehydroshikimate <=> 3,4-Dihydroxybenzoate + H2O (R01627, EC 4.2.1.118). Catalysed by 3-dehydroshikimate dehydratase: CFBP5473_16055.
Indoleglycerol phosphate <=> Indole. Indoleglycerol phosphate <=> Indole + D-Glyceraldehyde 3-phosphate (R02340, EC 4.2.1.20). Catalysed by tryptophan synthase alpha chain: CFBP5473_01135; tryptophan synthase beta chain: trpB.
Indole => L-Tryptophan. L-Serine + Indole <=> L-Tryptophan + H2O (R00674, EC 4.2.1.20). Catalysed by tryptophan synthase alpha chain: CFBP5473_01135; tryptophan synthase beta chain: trpB.

This pathway is Phenylalanine, tyrosine and tryptophan biosynthesis - Agrobacterium larrymoorei.
KEGG pathway alf00400
Class: Metabolism > Amino acid metabolism

[Modules complete in this genome]
Shikimate pathway, phosphoenolpyruvate + erythrose-4P => chorismate (M00022)
Tryptophan biosynthesis, chorismate => tryptophan (M00023)
